Organism: Brassica napus
Source: MapMan bin assignment (PLAZA 5.0)

Genes assigned to this bin (36):
C07p59330, A07p15150, C03p09320, C09p60200, C06p31570, A07p42590, C08p51340, C08p02420, C04p09170, C05p20270, C03p87040, C02p62850, A10p22350, C07p22220, C03p00250, A09p23450, A03p08060, A03p61570, C01p06140, A08p36090, A10p04830, A09p67070, C06p51200, A03p00100, A01p05560,
C05p04530, A06p17430, A05p07660, BNapus_Darmor_BZH_scaffold_167p00160, A08p17920, C03p62800, A07p28160, A02p42910, C08p20780, A06p43380, A06p30260

MapMan bin: Vesicle trafficking > endocytic trafficking > ubiquitylated cargo adaptation > ubiquitin adaptor protein (TOL)
Identifier: 22.4.3.1
Parent bin: Vesicle trafficking > endocytic trafficking > ubiquitylated cargo adaptation
